ecModel_batch_curated (Yeast-Species-GEMs, ec_Lachancea_thermotolerans_GEM): Autophagy - other
Organism: Lachancea thermotolerans
8 reactions and 2 genes.

reaction | equation | compartment | EC | gene rule | PMID
phosphatidylinositol 3-kinase (1-16:0, 2-16:1), vacuolar membrane (No1) | 1-phosphatidyl-1D-myo-inositol (1-16:0, 2-16:1) [vacuolar membrane] + ATP [vacuolar membrane] + 0.00035088 prot_C5DIT4 [cytoplasm] + 0.00035088 prot_C5DKY0 [cytoplasm] => H+ [vacuolar membrane] + ADP [vacuolar membrane] + 1-phosphatidyl-1D-myo-inositol 3-phosphate (1-16:0, 2-16:1) [vacuolar membrane] | several | - | VPS15 and VPS34 | -
phosphatidylinositol 3-kinase (1-16:1, 2-16:1), vacuolar membrane (No1) | ATP [vacuolar membrane] + 1-phosphatidyl-1D-myo-inositol (1-16:1, 2-16:1) [vacuolar membrane] + 0.00035088 prot_C5DIT4 [cytoplasm] + 0.00035088 prot_C5DKY0 [cytoplasm] => H+ [vacuolar membrane] + ADP [vacuolar membrane] + 1-phosphatidyl-1D-myo-inositol 3-phosphate (1-16:1, 2-16:1) [vacuolar membrane] | several | - | VPS15 and VPS34 | -
phosphatidylinositol 3-kinase (1-18:0, 2-16:1), vacuolar membrane (No1) | ATP [vacuolar membrane] + 1-phosphatidyl-1D-myo-inositol (1-18:0, 2-16:1) [vacuolar membrane] + 0.00035088 prot_C5DIT4 [cytoplasm] + 0.00035088 prot_C5DKY0 [cytoplasm] => H+ [vacuolar membrane] + ADP [vacuolar membrane] + 1-phosphatidyl-1D-myo-inositol 3-phosphate (1-18:0, 2-16:1) [vacuolar membrane] | several | - | VPS15 and VPS34 | -
phosphatidylinositol 3-kinase (1-18:1, 2-16:1), vacuolar membrane (No1) | ATP [vacuolar membrane] + 1-phosphatidyl-1D-myo-inositol (1-18:1, 2-16:1) [vacuolar membrane] + 0.00035088 prot_C5DIT4 [cytoplasm] + 0.00035088 prot_C5DKY0 [cytoplasm] => H+ [vacuolar membrane] + ADP [vacuolar membrane] + 1-phosphatidyl-1D-myo-inositol 3-phosphate (1-18:1, 2-16:1) [vacuolar membrane] | several | - | VPS15 and VPS34 | -
phosphatidylinositol 3-kinase (1-16:0, 2-18:1), vacuolar membrane (No1) | ATP [vacuolar membrane] + 1-phosphatidyl-1D-myo-inositol (1-16:0, 2-18:1) [vacuolar membrane] + 0.00035088 prot_C5DIT4 [cytoplasm] + 0.00035088 prot_C5DKY0 [cytoplasm] => H+ [vacuolar membrane] + ADP [vacuolar membrane] + 1-phosphatidyl-1D-myo-inositol 3-phosphate (1-16:0, 2-18:1) [vacuolar membrane] | several | - | VPS15 and VPS34 | -
phosphatidylinositol 3-kinase (1-16:1, 2-18:1), vacuolar membrane (No1) | ATP [vacuolar membrane] + 1-phosphatidyl-1D-myo-inositol (1-16:1, 2-18:1) [vacuolar membrane] + 0.00035088 prot_C5DIT4 [cytoplasm] + 0.00035088 prot_C5DKY0 [cytoplasm] => H+ [vacuolar membrane] + ADP [vacuolar membrane] + 1-phosphatidyl-1D-myo-inositol 3-phosphate (1-16:1, 2-18:1) [vacuolar membrane] | several | - | VPS15 and VPS34 | -
phosphatidylinositol 3-kinase (1-18:0, 2-18:1), vacuolar membrane (No1) | ATP [vacuolar membrane] + 1-phosphatidyl-1D-myo-inositol (1-18:0, 2-18:1) [vacuolar membrane] + 0.00035088 prot_C5DIT4 [cytoplasm] + 0.00035088 prot_C5DKY0 [cytoplasm] => H+ [vacuolar membrane] + ADP [vacuolar membrane] + 1-phosphatidyl-1D-myo-inositol 3-phosphate (1-18:0, 2-18:1) [vacuolar membrane] | several | - | VPS15 and VPS34 | -
phosphatidylinositol 3-kinase (1-18:1, 2-18:1), vacuolar membrane (No1) | ATP [vacuolar membrane] + 1-phosphatidyl-1D-myo-inositol (1-18:1, 2-18:1) [vacuolar membrane] + 0.00035088 prot_C5DIT4 [cytoplasm] + 0.00035088 prot_C5DKY0 [cytoplasm] => H+ [vacuolar membrane] + ADP [vacuolar membrane] + 1-phosphatidyl-1D-myo-inositol 3-phosphate (1-18:1, 2-18:1) [vacuolar membrane] | several | - | VPS15 and VPS34 | -